A KEGG organism pathway
Organism: Haloferax mediterranei (Prokaryotes > Archaea > Methanobacteriota > Haloferax)
Derived from the reference map by orthology, which does not show that the pathway is active here.

## Reaction sequence 1
1) Nitrate <=> Nitrite. Nitrite + Acceptor + H2O <=> Nitrate + Reduced acceptor (R00798, EC 1.7.99.-). Catalysed by nitrate reductase / nitrite oxidoreductase, alpha subunit: narG (HFX_5104); nitrate reductase / nitrite oxidoreductase, beta subunit: narH (HFX_5103); assimilatory nitrate reductase catalytic subunit: nasA (HFX_2002).
2) Nitrite => Ammonia. Ammonia + 2 H2O + 6 Oxidized ferredoxin <=> Nitrite + 6 Reduced ferredoxin + 6 H+ (R00790, EC 1.7.7.1). Catalysed by ferredoxin-nitrite reductase: nirA2 (HFX_1918), nasD (HFX_2005), cysI (HFX_6482).

## Reaction sequence 2
1) Nitrate <=> Nitrite. Reaction R00798 (narG, narH, nasA), as in step 1 of reaction sequence 1.
2) Nitrite => Nitric oxide. Nitric oxide + H2O + Ferricytochrome c <=> Nitrite + Ferrocytochrome c + H+ (R00783, EC 1.7.2.1). Catalysed by nitrite reductase (NO-forming): aniA (HFX_2183). Alternatively: Nitric oxide + H2O + Oxidized azurin <=> Nitrite + Reduced azurin + H+ (R00785, EC 1.7.2.1). Catalysed by nitrite reductase (NO-forming): aniA.
3) Nitric oxide => Nitrous oxide. 2 Nitric oxide + 2 Ferrocytochrome c + 2 H+ <=> Nitrous oxide + 2 Ferricytochrome c + H2O (R00294, EC 1.7.2.5). Catalysed by nitric oxide reductase subunit B: norB (HFX_2188).
4) Nitrous oxide => Nitrogen. Nitrogen + 2 Ferricytochrome c + H2O <=> Nitrous oxide + 2 Ferrocytochrome c + 2 H+ (R02804, EC 1.7.2.4). Catalysed by nitrous-oxide reductase: nosZ (HFX_5091).

## Further reactions
- Nitrate => Nitrite. Nitrate + Hydroquinone <=> Nitrite + Quinone + H2O (R09497, EC 1.7.5.1). Catalysed by nitrate reductase / nitrite oxidoreductase, alpha subunit: narG; nitrate reductase / nitrite oxidoreductase, beta subunit: narH.
- Ammonia => L-Glutamine. ATP + L-Glutamate + Ammonia <=> ADP + Orthophosphate + L-Glutamine (R00253, EC 6.3.1.2). Catalysed by glutamine synthetase: glnA (HFX_0245), glnA (HFX_1686).
- L-Glutamine => L-Glutamate. 2 L-Glutamate + 2 Oxidized ferredoxin <=> L-Glutamine + 2-Oxoglutarate + 2 Reduced ferredoxin + 2 H+ (R00021, EC 1.4.7.1). Catalysed by glutamate synthase (ferredoxin): gltS (HFX_0844).
- L-Glutamate <=> Ammonia. L-Glutamate + NAD+ + H2O <=> 2-Oxoglutarate + Ammonia + NADH + H+ (R00243, EC 1.4.1.3). Catalysed by glutamate dehydrogenase (NAD(P)+): gdhA1 (HFX_1516), gdhA1 (HFX_1518), gdhA1 (HFX_2178), gdhA1 (HFX_6179).
- L-Glutamate <=> Ammonia. L-Glutamate + NADP+ + H2O <=> 2-Oxoglutarate + Ammonia + NADPH + H+ (R00248, EC 1.4.1.3). Catalysed by glutamate dehydrogenase (NAD(P)+): gdhA1.
- CO2 => HCO3-. HCO3- + H+ <=> CO2 + H2O (R10092, EC 4.2.1.1). Catalysed by carbonic anhydrase: cynT (HFX_0948).

## Other genes on the map
- nasB (HFX_2003): nitrate/nitrite transporter [K02575]

The pathway described above: Nitrogen metabolism - Haloferax mediterranei
KEGG pathway hme00910
Class: Metabolism > Energy metabolism

## Modules complete in this genome
- Assimilatory nitrate reduction, nitrate => ammonia (M00531)
